Organism: Homo sapiens

Predicted complexes listed under this subunit:
MALL, [this subunit] [hu.MAP3]
STAC2, [this subunit] [hu.MAP3]
PRXL2C, ICA1L, CEP89, PICK1, [this subunit] [hu.MAP2]

Subunit: F11R